EMBL GEMs Bacillus chagannorensis DSM 18086: Pyrimidine metabolism
Organism: Bacillus chagannorensis DSM 18086
5 reactions and 4 genes.
The model file names no subsystems; reactions are grouped by the subsystem or pathway that their identifiers have in BiGG, VMH, KEGG or MetaCyc, so a group may be only a fragment of its pathway.

1. DCMP deaminase (DCMPDA), EC 3.5.4.12
   DCMP + H+ + H2O ⇌ DUMP + Ammonium  (cytosol)
   Genes: WP_026696768.1

2. Nucleoside-triphosphatase (UTP) (NTP7), EC 3.6.1.5
   H2O + UTP → H+ + Phosphate + UDP  (cytosol)
   Genes: WP_084406135.1

3. Pyrimidine-nucleoside phosphorylase (cytosine) (PYNP1), EC 2.4.2.2
   Cytosine + Alpha-D-Ribose 1-phosphate → Cytidine + Phosphate  (cytosol)
   Genes: WP_026696590.1

4. ITP:cytidine 5'-phosphotransferase (ITCY), EC 2.7.1.48
   Cytidine + ITP → CMP + H+ + IDP  (cytosol)
   Genes: WP_026698230.1

5. Uridine kinase (ITP:Uridine) (URIK3), EC 2.7.1.48
   ITP + Uridine → H+ + IDP + UMP  (cytosol)
   Genes: WP_026698230.1

Genes: WP_026696768.1, WP_026698230.1, WP_084406135.1, WP_026696590.1